Methionine biosynthesis in Breznakiella homolactica RmG30

Genome GCF_016616095.2 (Spirochaetota); 5 of 10 orthologous groups present.

- ThrA, Homoserine dehydrogenase (COG0460; EC 1.1.1.3): JFL75_RS03505 (WP_215625316.1, 817 aa)
  (1) L-homoserine + NAD(+) = L-aspartate 4-semialdehyde + NADH + H(+). (2) L-homoserine + NADP(+) = L-aspartate 4-semialdehyde + NADPH + H(+)
- MetC, Cystathionine gamma-synthase (COG0626; EC 2.5.1.48): JFL75_RS11290 (WP_215626791.1, 389 aa)
  O-succinyl-L-homoserine + L-cysteine = L,L-cystathionine + succinate + H(+)
- MetH1, Methionine synthase I (cobalamin-dependent), methyltransferase domain (COG0646; EC 2.1.1.13): JFL75_RS15500 (WP_215627585.1, 1239 aa)
  (6S)-5-methyl-5,6,7,8-tetrahydrofolate + L-homocysteine = (6S)-5,6,7,8-tetrahydrofolate + L-methionine
- MetH2, Methionine synthase I, cobalamin-binding domain (COG1410; EC 2.1.1.13): JFL75_RS15500 (WP_215627585.1, 1239 aa)
  (6S)-5-methyl-5,6,7,8-tetrahydrofolate + L-homocysteine = (6S)-5,6,7,8-tetrahydrofolate + L-methionine
- MetK, S-adenosylmethionine synthetase (COG0192; EC 2.5.1.6): JFL75_RS14270 (WP_215627348.1, 389 aa)
  L-methionine + ATP + H2O = S-adenosyl-L-methionine + phosphate + diphosphate
Not found in this genome: MetA (COG1897), MET2 (COG2021), MET17 (COG2873), MetE (COG0620), MetK2 (COG1812)
